# Coenzyme metabolism > tetrahydrofolate metabolism > tetrahydrofolate (THF) interconversions > 10-formyl-THF synthetase

Organism: Capsicum annuum
Source: MapMan bin assignment (PLAZA 5.0)

Genes assigned to this bin (1):
- CAN.G140.2

Identifier: 7.5.7.1
Parent bin: Coenzyme metabolism > tetrahydrofolate metabolism > tetrahydrofolate (THF) interconversions
